Organism: Sulfurimonas paralvinellae. Proteins placed by automatic annotation (unreviewed entries).

Sub-pathway: CDP-diacylglycerol from sn-glycerol 3-phosphate
Step 2 of 3: 1-acylglycerol-3-phosphate O-acyltransferase (EC 2.3.1.51). Genes: FM071_07795 (A0A7M1B910)
  a 1-acyl-sn-glycero-3-phosphate + an acyl-CoA = a 1,2-diacyl-sn-glycero-3-phosphate + CoA [RHEA:19709]
Step 3 of 3: phosphatidate cytidylyltransferase (EC 2.7.7.41). Genes: FM071_00470 (A0A7M1B544)
  a 1,2-diacyl-sn-glycero-3-phosphate + CTP + H(+) = a CDP-1,2-diacyl-sn-glycerol + diphosphate [RHEA:16229]

Pathway: CDP-diacylglycerol biosynthesis (phospholipid metabolism) in Sulfurimonas paralvinellae.
